One subsystem of AGORA2 Roseburia faecis M72, a genome-scale metabolic model of Roseburia faecis M72, version 2.01: 4 reactions and 5 genes.

reaction | equation | compartment | EC | gene rule | PMID
Oxaloacetate Decarboxylase | H+ + Oxaloacetate → CO2 + Pyruvate | cytosol | 1.1.1.38, 1.1.1.40, 4.1.1.-, 4.1.1.3 | M72_RS08340 or M72_RS08350 or M72_RS08345 | -
ATP:(R)-Glycerate 3-Phosphotransferase Ec:2.7.1.31 | ATP + D-glycerate → 3-Phospho-D-glycerate + ADP + H+ | cytosol | 2.7.1.31 | M72_RS00910 | -
Isocitrate:NADP+ Oxidoreductase (Decarboxylating) Ec:1.1.1.42 | Isocitrate + NADP+ ⇌ oxalatosuccinate(3-) + H+ + NADPH | cytosol | 1.1.1.42 | M72_RS07715 | -
Oxalosuccinate:NADP+ Oxidoreductase (Decarboxylating) Ec:1.1.1.42 | oxalatosuccinate(3-) + H+ → 2-Oxoglutarate + CO2 | cytosol | 1.1.1.42 | M72_RS07715 | -

Genes: M72_RS08340, M72_RS08350, M72_RS08345, M72_RS07715, M72_RS00910

Subsystem: Unassigned